Organism: Prolixibacter bellariivorans. Proteins placed by automatic annotation (unreviewed entries).

Sub-pathway: L-glutamate 5-semialdehyde from L-glutamate
Step 1 of 2: glutamate 5-kinase (EC 2.7.2.11). Genes: proB (PbJCM13498_09710, A0A5M4AWS1)
  L-glutamate + ATP = L-glutamyl 5-phosphate + ADP [RHEA:14877]
Step 2 of 2: glutamate-5-semialdehyde dehydrogenase (EC 1.2.1.41). Genes: proA (PbJCM13498_09700, A0A5M4AXA7)
  L-glutamate 5-semialdehyde + phosphate + NADP(+) = L-glutamyl 5-phosphate + NADPH + H(+) [RHEA:19541]

Sub-pathway: L-proline from L-glutamate 5-semialdehyde
Step 1 of 1: pyrroline-5-carboxylate reductase (EC 1.5.1.2). Genes: proC (PbJCM13498_09720, A0A5M4AW03)
  L-proline + NADP(+) = (S)-1-pyrroline-5-carboxylate + NADPH + 2 H(+) [RHEA:14109]
  L-proline + NAD(+) = (S)-1-pyrroline-5-carboxylate + NADH + 2 H(+) [RHEA:14105]

Not placed at a step:
Other members. Genes: rocD (PbJCM13498_05730, A0A5M4AUT3)

Pathway: L-proline biosynthesis (amino-acid biosynthesis) in Prolixibacter bellariivorans.
